EMBL GEMs Anaeromassilibacillus senegalensis mt9: Pentose phosphate pathway
Organism: Anaeromassilibacillus senegalensis mt9
8 reactions and 8 genes.
The model file names no subsystems; reactions are grouped by the subsystem or pathway that their identifiers have in BiGG, VMH, KEGG or MetaCyc, so a group may be only a fragment of its pathway.

- D-Glucose 6-phosphate <-> Beta D glucose 6 phosphate in the cytosol. Glucose 6 phosphate isomerase (EC 5.3.1.9), encoded by WP_050697869.1.
- Alpha-D-Ribose 5-phosphate <-> D-Ribulose 5-phosphate in the cytosol. Ribose-5-phosphate isomerase (EC 5.3.1.6), encoded by WP_050698416.1.
- D-Ribulose 5-phosphate <-> D-Xylulose 5-phosphate in the cytosol. Ribulose 5-phosphate 3-epimerase (EC 5.1.3.1), encoded by WP_050699401.1.
- Alpha-D-Ribose 5-phosphate + D-Xylulose 5-phosphate <-> Glyceraldehyde 3-phosphate + Sedoheptulose 7-phosphate in the cytosol. Transketolase (EC 2.2.1.1), encoded by WP_050697795.1 and WP_050697796.1.
- Glyceraldehyde 3-phosphate + Sedoheptulose 7-phosphate <-> D-Erythrose 4-phosphate + D-Fructose 6-phosphate in the cytosol. Transaldolase (EC 2.2.1.2), encoded by WP_050696586.1.
- D-Erythrose 4-phosphate + D-Xylulose 5-phosphate <-> D-Fructose 6-phosphate + Glyceraldehyde 3-phosphate in the cytosol. Transketolase (EC 2.2.1.1), encoded by WP_050697795.1 and WP_050697796.1.
- ATP + Sedoheptulose 7-phosphate -> ADP + H+ + Sedoheptulose 1,7-bisphosphate in the cytosol. Phosphofructokinase (s7p) (EC 2.7.1.11), encoded by WP_050697798.1 or WP_050697849.1.
- H2O + Sedoheptulose 1,7-bisphosphate -> Phosphate + Sedoheptulose 7-phosphate in the cytosol. Sedoheptulose-bisphosphatase (EC 3.1.3.37), no gene assigned.

Genes: WP_050697869.1, WP_050697798.1, WP_050697849.1, WP_050699401.1, WP_050698416.1, WP_050696586.1, WP_050697795.1, WP_050697796.1